Clusters of the STRING functional association network
Organism: Macaca mulatta

Heparan sulphate-N-deacetylase, and Heparan sulfate 6-O-sulfotransferase activity: NDST4, NDST3, GLCE, NDST2, HS3ST1, HS6ST1
Syndecan, and Histone H3-T6 phosphorylation: SDC2, SDC1, GPC1, PRKCA, SDC4
glucuronosyl-N-acetylgalactosaminyl-proteoglycan 4-beta-N-acetylgalactosaminyltransferase activity, and Glycosyl transferase 64 domain: CHSY3, CHPF2, CHSY1, XYLT1, B3GALT6, B3GAT3, EXTL3, CHPF, CSGALNACT2, CSGALNACT1, B4GALT7, EXTL2, EXTL1
Mixed, incl. Glycosyl transferase 64 domain, and Glycosyltransferase family 43: XYLT1, B3GALT6, B3GAT3, EXTL3, B4GALT7, EXTL2, EXTL1
glucuronosyl-N-acetylgalactosaminyl-proteoglycan 4-beta-N-acetylgalactosaminyltransferase activity: CHSY3, CHSY1, CHPF, CSGALNACT2, CSGALNACT1
Mixed, incl. Carbohydrate sulfotransferase 8-10, and [Heparan sulfate]-glucosamine 3-sulfotransferase 3 activity: HS6ST3, HS3ST3A1, CHST11, CHST10, CHST13, B3GAT1, CHST12, HS3ST4, HS3ST3B1, B3GAT2, SULT1B1
Chondroitin 4-sulfotransferase activity, and Heparan sulfate 6-O-sulfotransferase activity: HS6ST3, CHST11, CHST13, CHST12, HS3ST4
Carbohydrate sulfotransferase, and Beta-lactamase-related: CHST7, KRBOX4, DSEL, LACTBL1, CHST1, CHST3
N-acetyl-beta-glucosaminyl-glycoprotein 4-beta-N-acetylgalactosaminyltransferase activity, and N-acetylgalactosamine 4-O-sulfotransferase activity: CHST9, B4GALNT3, B4GALNT4, LOC106998769, CHST8
Mixed, incl. Tumor necrosis factor receptor superfamily member 19/27/EDAR, and Synaptotagmin-14/14L/16: LCN15, EDA2R, CD248, EDA, EDAR, EDARADD, ITM2A, LRRN1, TAFA5, SYT14, GAL3ST4
Mixed, incl. Tumor necrosis factor receptor superfamily member 19/27/EDAR, and Trachea gland development: LCN15, EDA2R, EDA, EDAR, EDARADD, ITM2A
Mixed, incl. Synaptotagmin-14/14L/16, and Chemokine-like protein TAFA-5: CD248, LRRN1, TAFA5, SYT14, GAL3ST4
Mixed, incl. BURAN domain, and GUCT: DDX50, VPS9D1, MAP3K9, CDHR3, TBL2, KCTD7, CCAR1, ARHGAP20, ASB1, ASB3
Mixed, incl. MLK1-3, SH3 domain, and Ras association (RalGDS/AF-6) domain: MAP3K9, TBL2, KCTD7, ARHGAP20, ASB1
Mixed, incl. Signaling by NODAL, and Endodermal cell fate commitment: SALL4, MIXL1, PIWIL1, LOC699676, KLF17, TFAP2C, CAVIN4, SOX3, POU5F1, ESRRB, ZIC3, DDX4, PRDM1, NODAL, GDF1, GRB7, FOXD4L1, DPPA4, NANOG, SRY, POU3F2, POU3F1, PYCR2, DAZL, TFCP2L1, SALL2, SOX11, CFC1, COX14, SOX17, DPPA3, UTF1, EOMES, GDF3, GATA6, LOC701858, NANOS3, KLF4, TDGF1, PRDM14, CDX2, TBX3
Mostly uncharacterized, incl. Endodermal cell fate commitment, and POU domain: SALL4, MIXL1, PIWIL1, KLF17, TFAP2C, SOX3, POU5F1, ESRRB, DDX4, PRDM1, FOXD4L1, DPPA4, NANOG, SRY, POU3F2, POU3F1, DAZL, TFCP2L1, SALL2, SOX11, COX14, SOX17, DPPA3, EOMES, GDF3, GATA6, LOC701858, NANOS3, KLF4, TDGF1, PRDM14, CDX2, TBX3
Mostly uncharacterized, incl. Endodermal cell fate commitment, and PGC7/Stella/Dppa3 domain: SALL4, MIXL1, PIWIL1, KLF17, TFAP2C, POU5F1, ESRRB, DDX4, PRDM1, DPPA4, NANOG, SRY, DAZL, TFCP2L1, COX14, SOX17, DPPA3, EOMES, GDF3, GATA6, LOC701858, NANOS3, KLF4, TDGF1, PRDM14, CDX2, TBX3
Mixed, incl. Endodermal cell fate commitment, and Ureteric peristalsis: SALL4, MIXL1, KLF17, POU5F1, ESRRB, NANOG, SRY, TFCP2L1, SOX17, EOMES, GATA6, LOC701858, KLF4, CDX2, TBX3
Mixed, incl. Mesodermal cell fate determination, and Positive regulation of male gonad development: SALL4, POU5F1, NANOG, SRY, LOC701858, KLF4
Endodermal cell fate determination, and T-box transcription factor-associated: MIXL1, SOX17, EOMES, GATA6, CDX2
Mixed, incl. Nanos RNA binding domain, and DAZ, RNA recognition motif, vertebrates: PIWIL1, TFAP2C, DDX4, DAZL, NANOS3, PRDM14
Mixed, incl. POU-domain transcription factor, class 3, and Closure of optic fissure: SOX3, FOXD4L1, POU3F2, POU3F1, SALL2, SOX11
Left- Right determination factor, and Left lung development: LOC699676, ZIC3, NODAL, PYCR2, CFC1
Mixed, incl. Structural constituent of egg coat, and Sex determination: ZP1, ZP4, ZP3, LHX8, WT1, NR0B1, LSM1, NR5A1, ZP2, NOBOX, FIGLA, C4BPA, INSL3, SOHLH2, CYP17A1, SOHLH1, BMP15, ZAR1, DND1, GDF9, AMH, SOX9, YBX2, AMHR2, FOXL2, C4BPB
Mixed, incl. Sex determination, and Steroidogenesis: LHX8, WT1, NR0B1, LSM1, NR5A1, NOBOX, FIGLA, INSL3, SOHLH2, CYP17A1, SOHLH1, BMP15, ZAR1, DND1, GDF9, AMH, SOX9, YBX2, AMHR2, FOXL2
Mixed, incl. Granulosa cell differentiation, and Mullerian duct regression: LHX8, NOBOX, FIGLA, SOHLH2, SOHLH1, BMP15, GDF9, AMH, AMHR2, FOXL2
Mixed, incl. Transcription factor-like 5/SOLH1/2, and Female germ cell nucleus: LHX8, NOBOX, FIGLA, SOHLH2, SOHLH1
Granulosa cell differentiation, and Mullerian duct regression: BMP15, GDF9, AMH, AMHR2, FOXL2
Mixed, incl. Primary sex determination, and Steroidogenesis: WT1, NR0B1, LSM1, NR5A1, INSL3, CYP17A1, SOX9
Structural constituent of egg coat, and Response to symbiont: ZP1, ZP4, ZP3, ZP2, C4BPA, C4BPB
Activin binding, and SMAD protein signal transduction: INHBC, TGFBR3, ACVR1C, FST, GDF11, INHA, TGFBR2, SKI, TGFB3, MSTN, ZFYVE9, BMP10, SMAD4, SMAD1, ACVR2B, LTBP1, ZFYVE16, LTBP3, TGFB1, RNF111, ACVRL1, SMAD3, SMAD6, SMAD2, SMAD9, TGFBR1, ACVR1B, SMAD5, GDF2, SMAD7, TGFB2, SMURF1, TGIF1, ACVR2A, SMURF2, ENG, INHBA, INHBB, SKIL, FSTL3
Mixed, incl. Dwarfin, and Transforming growth factor beta ligand-receptor complex: TGFBR3, TGFBR2, SKI, TGFB3, ZFYVE9, SMAD4, SMAD1, LTBP1, ZFYVE16, LTBP3, TGFB1, RNF111, SMAD3, SMAD6, SMAD2, SMAD9, TGFBR1, SMAD5, SMAD7, TGFB2, SMURF1, TGIF1, SMURF2, SKIL
Dwarfin, and Ubiquitin-dependent SMAD protein catabolic process: SKI, ZFYVE9, SMAD4, SMAD1, ZFYVE16, RNF111, SMAD3, SMAD6, SMAD2, SMAD9, SMAD5, SMAD7, SMURF1, TGIF1, SMURF2, SKIL
Dwarfin, and E3 ubiquitin-protein ligase, SMURF1 type: SKI, SMAD4, SMAD1, SMAD3, SMAD6, SMAD2, SMAD9, SMAD5, SMAD7, SMURF1, SMURF2
Dwarfin, and E3 ubiquitin-protein ligase, SMURF1 type: SMAD1, SMAD6, SMAD5, SMAD7, SMURF1, SMURF2
Heteromeric SMAD protein complex: SKI, SMAD4, SMAD3, SMAD2, SMAD9
Transforming growth factor beta ligand-receptor complex: TGFBR3, TGFBR2, TGFB3, TGFB1, TGFBR1
Signaling by Activin, and Inhibin complex: INHBC, ACVR1C, FST, GDF11, INHA, MSTN, ACVR2B, ACVR1B, ACVR2A, INHBA, INHBB, FSTL3
Activin receptor complex, and Inhibin complex: ACVR1C, GDF11, ACVR2B, ACVR1B, ACVR2A, INHBA
TGF-beta, propeptide, and BMP binding: GREM1, BMP7, NOG, LOC718677, CHRD, BMPR2, NEO1, BMP5, ACVR1, BMP6, RGMB, BMPR1B, RGMA, BMP8B, GDF6, BMP2, GDF5, GREM2, LOC703641, BMP4, GDF7, BMPR1A
